Peptide metabolism in Campylobacter hyointestinalis subsp hyointestinalis LMG 9260
Subsystem of AGORA2 Campylobacter hyointestinalis subsp hyointestinalis LMG 9260, a genome-scale metabolic model of Campylobacter hyointestinalis subsp hyointestinalis LMG 9260, version 2.01. It holds 18 reactions and 4 genes.

1. Hydrolysis of L-alanyl-L-aspartate (ALAASP1c), EC 3.4.11.23
   L-alanyl-L-aspartate + Water ⇌ L-alanine + L-aspartate  (cytosol)
   Genes: g.240203.CDS.1347 or g.240203.CDS.1832 or g.240203.CDS.283 or g.240203.CDS.1027

2. Hydrolysis of L-alanyl-L-glutamine (ALAGLN1c), EC 3.4.11.23
   L-alanyl-L-glutamine + Water ⇌ L-alanine + L-glutamine  (cytosol)
   Genes: g.240203.CDS.1347 or g.240203.CDS.1832 or g.240203.CDS.283 or g.240203.CDS.1027

3. Hydrolysis of L-alanyl-L-glutamate (ALAGLU1c), EC 3.4.11.23
   L-alanyl-L-glutamate + Water ⇌ L-alanine + L-glutamate  (cytosol)
   Genes: g.240203.CDS.1347 or g.240203.CDS.1832 or g.240203.CDS.283 or g.240203.CDS.1027

4. Hydrolysis of L-alanylglycine (ALAGLY1c), EC 3.4.11.23
   L-alanylglycine + Water ⇌ L-alanine + Glycine  (cytosol)
   Genes: g.240203.CDS.1347 or g.240203.CDS.1832 or g.240203.CDS.283 or g.240203.CDS.1027

5. Hydrolysis of L-alanyl-L-histidine (ALAHIS1c), EC 3.4.11.23
   L-alanyl-L-histidine + Water ⇌ L-alanine + L-histidine  (cytosol)
   Genes: g.240203.CDS.1347 or g.240203.CDS.1832 or g.240203.CDS.283 or g.240203.CDS.1027

6. Hydrolysis of L-alanyl-L-leucine (ALALEU1c), EC 3.4.11.23
   L-alanyl-L-leucine + Water ⇌ L-alanine + L-leucine  (cytosol)
   Genes: g.240203.CDS.1347 or g.240203.CDS.1832 or g.240203.CDS.283 or g.240203.CDS.1027

7. Hydrolysis of L-alanyl-L-threonine (ALATHR1c), EC 3.4.11.23
   L-alanyl-L-threonine + Water ⇌ L-alanine + L-threonine  (cytosol)
   Genes: g.240203.CDS.1347 or g.240203.CDS.1832 or g.240203.CDS.283 or g.240203.CDS.1027

8. Hydrolysis of L-methionyl-L-alanine (METALA1c), EC 3.4.11.23
   Water + L-methionyl-L-alanine ⇌ L-alanine + L-methionine  (cytosol)
   Genes: g.240203.CDS.1347 or g.240203.CDS.1832 or g.240203.CDS.283 or g.240203.CDS.1027

9. Hydrolysis of Glycyl-L-methionine (GLYMET1c), EC 3.4.11.23
   Glycyl-L-methionine + Water ⇌ Glycine + L-methionine  (cytosol)
   Genes: g.240203.CDS.1347 or g.240203.CDS.1832 or g.240203.CDS.283 or g.240203.CDS.1027

10. Hydrolysis of Glycyl-L-asparagine (GLYASN1c), EC 3.4.11.23
   Glycyl-L-asparagine + Water ⇌ L-asparagine + Glycine  (cytosol)
   Genes: g.240203.CDS.1347 or g.240203.CDS.1832 or g.240203.CDS.283 or g.240203.CDS.1027

11. Hydrolysis of Glycyl-L-aspartate (GLYASP1c), EC 3.4.11.23
   Glycyl-L-aspartate + Water ⇌ L-aspartate + Glycine  (cytosol)
   Genes: g.240203.CDS.1347 or g.240203.CDS.1832 or g.240203.CDS.283 or g.240203.CDS.1027

12. Hydrolysis of Glycyl-L-glutamine (GLYGLN1c), EC 3.4.11.23
   Glycyl-L-glutamine + Water ⇌ L-glutamine + Glycine  (cytosol)
   Genes: g.240203.CDS.1347 or g.240203.CDS.1832 or g.240203.CDS.283 or g.240203.CDS.1027

13. Hydrolysis of Glycyl-L-glutamate (GLYGLU1c), EC 3.4.11.23
   Glycyl-L-glutamate + Water ⇌ L-glutamate + Glycine  (cytosol)
   Genes: g.240203.CDS.1347 or g.240203.CDS.1832 or g.240203.CDS.283 or g.240203.CDS.1027

14. Hydrolysis of Glycylleucine (GLYLEUHYDROc), EC 3.4.11.2
   Glycylleucine + Water ⇌ Glycine + L-leucine  (cytosol)
   Genes: g.240203.CDS.1347 or g.240203.CDS.1832 or g.240203.CDS.283 or g.240203.CDS.1027

15. Hydrolysis of Glycylphenylalanine (GLYPHEHYc), EC 3.4.11.2
   Glycylphenylalanine + Water ⇌ Glycine + L-phenylalanine  (cytosol)
   Genes: g.240203.CDS.1347 or g.240203.CDS.1832 or g.240203.CDS.283 or g.240203.CDS.1027

16. Hydrolysis of Prolylglycine (GLYPROPRO1c), EC 3.4.13.18
   Glycylproline + Water ⇌ Glycine + L-proline  (cytosol)
   Genes: g.240203.CDS.1347 or g.240203.CDS.1832 or g.240203.CDS.283 or g.240203.CDS.1027

17. Hydrolysis of Glycyl-L-tyrosine (GLYTYR1c), EC 3.4.11.23
   Glycyl-L-tyrosine + Water ⇌ Glycine + L-tyrosine  (cytosol)
   Genes: g.240203.CDS.1347 or g.240203.CDS.1832 or g.240203.CDS.283 or g.240203.CDS.1027

18. Gly-Cys aminopeptidase (AMPTASEGC)
   Gly-Cys + Water → L-cysteine + Glycine  (cytosol)
   Genes: g.240203.CDS.1347 or g.240203.CDS.1832 or g.240203.CDS.283 or g.240203.CDS.1027